Pathway: Histidine metabolism - Neisseria weaveri
KEGG pathway nwe00340
Organism: Neisseria weaveri (Prokaryotes > Bacteria > Betaproteobacteria > Neisseria)
Derived from the reference map by orthology, which does not show that the pathway is active here.
Class: Metabolism > Amino acid metabolism

Histidine biosynthesis, PRPP => histidine (module M00026, complete in this genome):
1. 5-Phospho-alpha-D-ribose 1-diphosphate <=> 1-(5-Phospho-D-ribosyl)-ATP. 1-(5-Phospho-D-ribosyl)-ATP + Diphosphate <=> ATP + 5-Phospho-alpha-D-ribose 1-diphosphate (R01071, EC 2.4.2.17). Catalysed by ATP phosphoribosyltransferase: hisG (SAMEA3174300_1105); ATP phosphoribosyltransferase regulatory subunit: hisZ (SAMEA3174300_0590).
2. 1-(5-Phospho-D-ribosyl)-ATP => Phosphoribosyl-AMP. 1-(5-Phospho-D-ribosyl)-ATP + H2O <=> Phosphoribosyl-AMP + Diphosphate (R04035, EC 3.6.1.31). Catalysed by phosphoribosyl-ATP pyrophosphohydrolase: hisE (SAMEA3174300_0049).
3. Phosphoribosyl-AMP => 5-(5-Phospho-D-ribosylaminoformimino)-1-(5-phosphoribosyl)-imidazole-4-carboxamide. Phosphoribosyl-AMP + H2O <=> 5-(5-Phospho-D-ribosylaminoformimino)-1-(5-phosphoribosyl)-imidazole-4-carboxamide (R04037, EC 3.5.4.19). Catalysed by phosphoribosyl-AMP cyclohydrolase: hisI (SAMEA3174300_0046).
4. 5-(5-Phospho-D-ribosylaminoformimino)-1-(5-phosphoribosyl)-imidazole-4-carboxamide <=> N-(5'-Phospho-D-1'-ribulosylformimino)-5-amino-1-(5''-phospho-D-ribosyl)-4-imidazolecarboxamide (R04640, EC 5.3.1.16). Catalysed by phosphoribosylformimino-5-aminoimidazole carboxamide ribotide isomerase: hisA (SAMEA3174300_0039).
5. N-(5'-Phospho-D-1'-ribulosylformimino)-5-amino-1-(5''-phospho-D-ribosyl)-4-imidazolecarboxamide => D-erythro-1-(Imidazol-4-yl)glycerol 3-phosphate. N-(5'-Phospho-D-1'-ribulosylformimino)-5-amino-1-(5''-phospho-D-ribosyl)-4-imidazolecarboxamide + L-Glutamine <=> D-erythro-1-(Imidazol-4-yl)glycerol 3-phosphate + 1-(5'-Phosphoribosyl)-5-amino-4-imidazolecarboxamide + L-Glutamate (R04558, EC 4.3.2.10). Catalysed by imidazole glycerol-phosphate synthase subunit HisF: hisF (SAMEA3174300_0041); imidazole glycerol-phosphate synthase subunit HisH: hisH (SAMEA3174300_0038).
6. D-erythro-1-(Imidazol-4-yl)glycerol 3-phosphate => 3-(Imidazol-4-yl)-2-oxopropyl phosphate. D-erythro-1-(Imidazol-4-yl)glycerol 3-phosphate <=> 3-(Imidazol-4-yl)-2-oxopropyl phosphate + H2O (R03457, EC 4.2.1.19). Catalysed by imidazoleglycerol-phosphate dehydratase: hisB (SAMEA3174300_0036).
7. 3-(Imidazol-4-yl)-2-oxopropyl phosphate <=> L-Histidinol phosphate. L-Histidinol phosphate + 2-Oxoglutarate <=> 3-(Imidazol-4-yl)-2-oxopropyl phosphate + L-Glutamate (R03243, EC 2.6.1.9). Catalysed by histidinol-phosphate aminotransferase: hisC (SAMEA3174300_0035).
8. L-Histidinol phosphate => L-Histidinol. Reaction R03013. No gene is listed for this step.
9. L-Histidinol => L-Histidinal. L-Histidinol + NAD+ <=> L-Histidinal + NADH + H+ (R03012, EC 1.1.1.23). Catalysed by histidinol dehydrogenase: hisD (SAMEA3174300_1102).
10. L-Histidinal => L-Histidine. L-Histidinal + H2O + NAD+ <=> L-Histidine + NADH + H+ (R01163, EC 1.1.1.23). Catalysed by histidinol dehydrogenase: hisD.

Further reactions:
  Imidazole-4-acetaldehyde => Imidazole-4-acetate. Imidazole-4-acetaldehyde + NAD+ + H2O <=> Imidazole-4-acetate + NADH + H+ (R04065, EC 1.2.1.3). Catalysed by aldehyde dehydrogenase (NAD+): aldA_1 (SAMEA3174300_1081).

Modules complete in this genome:
  Histidine biosynthesis, PRPP => histidine (M00026)
